Tetrahydrofolate biosynthesis in Bicyclus anynana

Class: Cofactor biosynthesis. Proteins placed by automatic annotation (unreviewed entries).

Sub-pathway: 5,6,7,8-tetrahydrofolate from 7,8-dihydrofolate
Step 1 of 1: dihydrofolate reductase (EC 1.5.1.3). Genes: LOC112051612 (A0A6J1NGM8)
  (6S)-5,6,7,8-tetrahydrofolate + NADP(+) = 7,8-dihydrofolate + NADPH + H(+) [RHEA:15009]
